A KEGG organism pathway
Organism: Bacillus aerius (Prokaryotes > Bacteria > Bacilli > Bacillus)
Genes are placed on KEGG's reference pathway by orthology. The organism may not use every step.

Genes:
  rpoB (RE735_18415): DNA-directed RNA polymerase subunit beta [K03043; EC 2.7.7.6]
  rpoC (RE735_18410): DNA-directed RNA polymerase subunit beta' [K03046; EC 2.7.7.6]
  RE735_18235: DNA-directed RNA polymerase subunit alpha [K03040; EC 2.7.7.6]
  rpoZ (RE735_11995): DNA-directed RNA polymerase subunit omega [K03060; EC 2.7.7.6]
  rpoE (RE735_02425): DNA-directed RNA polymerase subunit delta [K03048]

This pathway is RNA polymerase - Bacillus aerius.
KEGG pathway baei03020
Class: Genetic Information Processing > Transcription
